Organism: Mucor ambiguus. Proteins placed by automatic annotation (unreviewed entries).

Other members. Genes: MAM1_0112c05589 (A0A0C9MS07)

Pathway: GDP-L-fucose biosynthesis via de novo pathway (nucleotide-sugar biosynthesis) in Mucor ambiguus.
